Organism: Nitrosopumilus oxyclinae. Proteins placed by automatic annotation (unreviewed entries).

Sub-pathway: D-glyceraldehyde 3-phosphate from glycerone phosphate
Step 1 of 1: triose-phosphate isomerase (EC 5.3.1.1). Genes: tpiA (C5F49_03790, A0A7D5QZ68)
  D-glyceraldehyde 3-phosphate = dihydroxyacetone phosphate [RHEA:18585]

Sub-pathway: pyruvate from D-glyceraldehyde 3-phosphate
Step 2 of 5: phosphoglycerate kinase (EC 2.7.2.3). Genes: pgk (C5F49_02690, A0A7D5R7X5)
  (2R)-3-phosphoglycerate + ATP = (2R)-3-phospho-glyceroyl phosphate + ADP [RHEA:14801]
Step 4 of 5: phosphopyruvate hydratase (EC 4.2.1.11). Genes: eno (C5F49_01690, A0A7D5M4K6)
  (2R)-2-phosphoglycerate = phosphoenolpyruvate + H2O [RHEA:10164]

Pathway: glycolysis (carbohydrate degradation) in Nitrosopumilus oxyclinae.
